Gut microbiome atlas model msp_0238: Peptidoglycan biosynthesis
Organism: unclassified Lachnospiraceae (metagenomic species pangenome msp_0238)
10 reactions.
The model file names no subsystems; reactions are grouped by the subsystem or pathway that their identifiers have in BiGG, VMH, KEGG or MetaCyc, so a group may be only a fragment of its pathway.

- ATP + L-Lysine + UDP-N-acetylmuramoyl-L-alanyl-D-glutamate => ADP + Phosphate + H+ + UDP-N-acetylmuramoyl-L-alanyl-D-glutamyl-L-lysine in the cytosol. UDP-N-acetylmuramoyl-L-alanyl-D-glutamate:L-lysine ligase (EC 6.3.2.7), no gene assigned.
- ATP + Ala-Ala + UDP-N-acetylmuramoyl-L-alanyl-D-glutamyl-L-lysine => ADP + Phosphate + H+ + UDP-N-acetylmuramoyl-L-alanyl-D-glutamyl-L-lysyl-D-alanyl-D-alanine in the cytosol. UDP-N-acetylmuramoyl-L-alanyl-D-glutamyl-L-lysine:alanyl-D-alanine (EC 6.3.2.10), no gene assigned.
- ATP + L-Lysine + UDP-N-acetylmuramoyl-L-alanyl-D-glutamate => ADP + Phosphate + H+ + UDP-N-acetylmuramoyl-L-alanyl-gamma-D-glutamyl-L-lysine in the cytosol. UDP-N-acetylmuramoyl-L-alanyl-D-glutamate:L-lysine ligase (EC 6.3.2.7), no gene assigned.
- ATP + Ala-Ala + UDP-N-acetylmuramoyl-L-alanyl-gamma-D-glutamyl-L-lysine => ADP + Phosphate + H+ + UDPMurAc(oyl-L-Ala-D-gamma-Glu-L-Lys-D-Ala-D-Ala) in the cytosol. UDP-N-acetylmuramoyl-L-alanyl-D-glutamyl-L-lysine:alanyl-D-alanine (EC 6.3.2.10), no gene assigned.
- Undecaprenylphosphate + UDPMurAc(oyl-L-Ala-D-gamma-Glu-L-Lys-D-Ala-D-Ala) <=> UMP + MurAc(oyl-L-Ala-D-gamma-Glu-L-Lys-D-Ala-D-Ala)-diphospho- undecaprenol in the cytosol. UDPMurAc(oyl-L-Ala-D-gamma-Glu-L-Lys-D-Ala-D-Ala):undecaprenyl- (EC 2.7.8.13), no gene assigned.
- Undecaprenylphosphate + UDP-N-acetylmuramoyl-L-alanyl-D-glutamyl-6-carboxy-L-lysyl-D-alanyl- D-alanine <=> UMP + Undecaprenyl-diphospho-N-acetylmuramoyl-L-alanyl-D-glutamyl-meso-2-6-diaminopimeloyl-D-alanyl-D-alanine in the cytosol. UDPMurAc(oyl-L-Ala-D-gamma-Glu-L-Lys-D-Ala-D-Ala):undecaprenyl- (EC 2.7.8.13), no gene assigned.
- UDP-N-acetylglucosamine + Undecaprenyl-diphospho-N-acetylmuramoyl-L-alanyl-D-glutamyl-meso-2-6-diaminopimeloyl-D-alanyl-D-alanine <=> UDP + Undecaprenyl-diphospho-N-acetylmuramoyl--N-acetylglucosamine-L-ala-D-glu-meso-2-6-diaminopimeloyl-D-ala-D-ala in the cytosol. UDP-N-acetylglucosamine-N-acetylmuramyl-(pentapeptide)pyrophosphoryl-undecaprenol N-acetylglucosamine transferase (EC 2.4.1.227), no gene assigned.
- UDP-N-acetylglucosamine + MurAc(oyl-L-Ala-D-gamma-Glu-L-Lys-D-Ala-D-Ala)-diphospho- undecaprenol <=> UDP + Undecaprenyl-diphospho-N-acetylmuramoyl-(N-acetylglucosamine)-L-alanyl-gamma-D-glutamyl-L-lysyl-D-alanyl-D-alanine in the cytosol. UDP-N-acetylglucosamine-N-acetylmuramyl-(pentapeptide)pyrophosphoryl-undecaprenol N-acetylglucosamine transferase (EC 2.4.1.227), no gene assigned.
- ATP + NH3 + Undecaprenyl-diphospho-N-acetylmuramoyl-(N-acetylglucosamine)-L-alanyl-gamma-D-glutamyl-L-lysyl-D-alanyl-D-alanine => ADP + Phosphate + H+ + Undecaprenyl-diphospho-N-acetylmuramoyl-(N-acetylglucosamine)-L-alanyl-D-isoglutaminyl-L-lysyl-D-alanyl-D-alanine in the cytosol. Undecaprenyl-diphospho-N-acetylmuramoyl-(N-acetylglucosamine)- (EC 6.3.1.2), no gene assigned.
- H2O + Bactoprenyl diphosphate => Phosphate + H+ + Undecaprenylphosphate in the cytosol. Undecaprenyl-diphosphate phosphohydrolase (EC 3.6.1.27), no gene assigned.